Organism: Dokdonia sp. MED134
Source: GCF_000152925Cyc (gene list; steps from MetaCyc) (computationally predicted pathway/genome database)

Reaction steps:
1. ATP + L-methionine + H2O => S-adenosyl-L-methionine + phosphate + diphosphate (EC 2.5.1.6)
   follows step 4
2. S-adenosyl-L-methionine + a demethylated methyl acceptor => S-adenosyl-L-homocysteine + a methylated methyl acceptor + H+ (EC 2.1.1)
3. S-adenosyl-L-homocysteine + H2O => L-homocysteine + adenosine (EC 3.3.1.1)
4. 5-methyltetrahydropteroyl tri-L-glutamate + L-homocysteine => tetrahydropteroyl tri-L-glutamate + L-methionine (EC 2.1.1.14)

Genes (3): MED134_RS07110, MED134_RS10155, MED134_RS07085

This is the pathway S-adenosyl-L-methionine cycle II

Identifier: PWY-5041
Synonyms: activated methyl cycle; SAM cycle; S-adenosyl-L-methionine cycle II
Pathway class: S-adenosyl-L-methionine Biosynthesis
Expected taxonomic range: Bacteria; Eukaryota
Key reactions: S-adenosylhomocysteine hydrolase
References: PMID 11418110, 18815415, 15215334

Summary (from the reference record of this pathway):
About 20% of the L-methionine pool is used as a building block of proteins. The rest is converted to S-adenosyl-L-methionine (SAM), the major methyl donor in the cell. When SAM donates its methyl group, it is converted to S-adenosyl-L-homocysteine. This molecule can be recycled back to SAM via the S-adenosyl-L-methionine cycle, also known as the activated methyl cycle (AMC).

There are two main variations of this pathway, one found mostly in prokaryotes, while the other is found predominantly, but not exclusively, in eukaryotes (for example, it operates in Mycobacterium tuberculosis [PMID 18815415]. The main difference between the variants is the processing of S-adenosyl-L-homocysteine (SAH), the immediate product of the methylation reactions.

In the first pathway (described in S-adenosyl-L-methionine cycle I) SAH is first hydrolyzed to S-ribosyl-L-homocysteine by the MTA/SAH nucleosidase, followed by conversion to L-homocysteine by S-ribosylhomocysteine lyase. In the second pathway, which is described in S-adenosyl-L-methionine cycle II, SAH is hydrolyzed to L-homocysteine in a single step, catalyzed by S-adenosylhomocysteine hydrolase.

The cycle continues with the methylation of L-homocysteine to L-methionine using a methyl group from a methylated folate. In some organisms, including Homo sapiens, this reaction is catalyzed by a cobalamin-dependent methionine synthase (EC 2.1.1.13). In other organisms, such as Bacillus subtilis, the reaction is catalyzed by a cobalamin-independent methionine synthase (EC 2.1.1.14). Yet some organisms, such as Escherichia coli and Corynebacterium glutamicum, have both enzymes, as described in the pathway L-methionine biosynthesis III. In Escherichia coli the reaction catalyzed by the B12-dependent enzyme is more than 100-fold faster than the reaction catalyzed by the B12-independent isoenzyme [PMID 15215334].

Finally, the cycle is completed with the regeneration of SAM by S-adenosylmethionine synthetase.

About S-adenosylhomocysteine hydrolase: While the reaction catalyzed by this enzyme is reversible, the equilibrium favors the synthesis of S-adenosyl-L-homocysteine. Thus the removal of the hydrolysis product L-homocysteine is critical for the continuous operation of the cycle. This is achieved by the efficient conversion of L-homocysteine to L-methionine via methionine synthase.
